A0A8I6ACX1
Organism: Rattus norvegicus (translated from human by orthology)
Identifier: A0A8I6ACX1

Regulation collected from pathway and interaction resources:
Binding partners, no direction known: Ikbkg [InnateDB, Lit-BM-17; PMID 20098747]